Naphthalene degradation - Flagellimonas sp. CMM7
KEGG pathway flb00626
Organism: Flagellimonas sp. CMM7 (Prokaryotes > Bacteria > Bacteroidota > Flagellimonas)
The steps and any description are KEGG's general ones. This genome's genes are matched to them by orthology.
Class: Metabolism > Xenobiotics biodegradation and metabolism

Reactions:
* 1-Hydroxymethylnaphthalene => 1-Naphthaldehyde. 1-Hydroxymethylnaphthalene + NAD+ <=> 1-Naphthaldehyde + NADH + H+ (R06917, EC 1.1.1.1). Catalysed by alcohol dehydrogenase, propanol-preferring: LV704_15750.
* (2-Naphthyl)methanol => 2-Naphthaldehyde. (2-Naphthyl)methanol + NAD+ <=> 2-Naphthaldehyde + NADH + H+ (R06927, EC 1.1.1.1). Catalysed by alcohol dehydrogenase, propanol-preferring: LV704_15750.
